DUMP biosynthesis in Legionella sainthelensi

Class: Pyrimidine metabolism. Proteins placed by automatic annotation (unreviewed entries).

Sub-pathway: dUMP from dCTP (dUTP route)
Step 1 of 2: dCTP deaminase (EC 3.5.4.13). Genes: dcd (CAB17_04655, A0A2H5FQS1)
  dCTP + H2O + H(+) = dUTP + NH4(+) [RHEA:22680]
Step 2 of 2: dUTP diphosphatase (EC 3.6.1.23). Genes: dut (CAB17_01795, A0A2H5FQM0)
  dUTP + H2O = dUMP + diphosphate + H(+) [RHEA:10248]
